One subsystem of EMBL GEMs Thermus igniterrae ATCC 700962, a genome-scale metabolic model of Thermus igniterrae ATCC 700962: 12 reactions and 12 genes.
The model file names no subsystems; reactions are grouped by the subsystem or pathway that their identifiers have in BiGG, VMH, KEGG or MetaCyc, so a group may be only a fragment of its pathway.

- L-Aspartate + ATP <=> 4-Phospho-L-aspartate + ADP in the cytosol. Aspartate kinase (EC 2.7.2.4), encoded by WP_018111724.1 or WP_018111827.1.
- L-Aspartate 4-semialdehyde + NADP+ + Phosphate <=> 4-Phospho-L-aspartate + H+ + NADPH in the cytosol. Aspartate-semialdehyde dehydrogenase (EC 1.2.1.11), encoded by WP_018112172.1.
- L-Allo-threonine + NADP+ <=> L-2-Amino-3-oxobutanoate + H+ + NADPH in the cytosol. L-allo-threonine dehydrogenase (EC 1.1.1.381), encoded by WP_018111640.1.
- L-Homoserine + NADP+ <=> L-Aspartate 4-semialdehyde + H+ + NADPH in the cytosol. Homoserine dehydrogenase (NADPH) (EC 1.1.1.3), encoded by WP_018111827.1.
- L-Aspartate 4-semialdehyde + Pyruvate => 2,3-Dihydrodipicolinate + H+ + 2 H2O in the cytosol. Dihydrodipicolinate synthase, encoded by WP_018111583.1 or WP_018112277.1.
- ATP + L-Homoserine => ADP + H+ + O-Phospho-L-homoserine in the cytosol. Homoserine kinase (EC 2.7.1.39), encoded by WP_018110631.1.
- H2O + O-Phospho-L-homoserine => Phosphate + L-Threonine in the cytosol. Threonine synthase (EC 4.2.3.1), encoded by WP_018111828.1.
- H2O + N-Succinyl-LL-2,6-diaminoheptanedioate => LL-2,6-Diaminoheptanedioate + Succinate in the cytosol. Succinyl-diaminopimelate desuccinylase (EC 3.5.1.18), encoded by WP_018112017.1.
- LL-2,6-Diaminoheptanedioate <=> Meso-2,6-Diaminoheptanedioate in the cytosol. Diaminopimelate epimerase (EC 5.1.1.7), no gene assigned.
- Meso-2,6-Diaminoheptanedioate + H+ => CO2 + L-Lysine in the cytosol. Diaminopimelate decarboxylase (EC 4.1.1.20), encoded by WP_018112024.1.
- 2-Oxoglutarate + N-Succinyl-LL-2,6-diaminoheptanedioate <=> L-Glutamate + N-Succinyl-2-L-amino-6-oxoheptanedioate in the cytosol. Succinyldiaminopimelate transaminase (EC 2.6.1.17), encoded by WP_018110978.1 or WP_026175211.1.
- H2O + Succinyl-CoA + 2,3,4,5-Tetrahydrodipicolinate => CoA + N-Succinyl-2-L-amino-6-oxoheptanedioate in the cytosol. Tetrahydrodipicolinate succinylase (EC 2.3.1.117), no gene assigned.

Subsystem: Threonine and Lysine Metabolism